Acetyl-CoA biosynthesis in Thermotoga petrophila RKU-10

Class: Metabolic intermediate biosynthesis. Proteins placed by automatic annotation (unreviewed entries).

Sub-pathway: acetyl-CoA from acetate
Step 1 of 2: acetate kinase (EC 2.7.2.1). Genes: ackA (Tnap_0904, D2C7Q9)
  acetate + ATP = acetyl phosphate + ADP [RHEA:11352]
